Inositol phosphate metabolism - Viridibacillus arvi
KEGG pathway vij00562
Organism: Viridibacillus arvi (Prokaryotes > Bacteria > Bacilli > Viridibacillus)
Derived from the reference map by orthology, which does not show that the pathway is active here.
Class: Metabolism > Carbohydrate metabolism

Reactions:
- 1D-myo-Inositol 3-phosphate => myo-Inositol. 1D-myo-Inositol 3-phosphate + H2O <=> myo-Inositol + Orthophosphate (R01187, EC 3.1.3.25). Catalysed by myo-inositol-1(or 4)-monophosphatase: JNUCC6_19260.
- Inositol 1-phosphate => myo-Inositol. Inositol 1-phosphate + H2O <=> myo-Inositol + Orthophosphate (R01185, EC 3.1.3.25). Catalysed by myo-inositol-1(or 4)-monophosphatase: JNUCC6_19260.
- 3-Oxopropanoate => Acetyl-CoA. 3-Oxopropanoate + CoA + NAD+ <=> Acetyl-CoA + CO2 + NADH + H+ (R00705, EC 1.2.1.18, 1.2.1.27). Catalysed by malonate-semialdehyde dehydrogenase (acetylating) / methylmalonate-semialdehyde dehydrogenase: JNUCC6_00860.
- 3-Oxopropanoate => Acetyl-CoA. 3-Oxopropanoate + CoA + NADP+ <=> Acetyl-CoA + CO2 + NADPH + H+ (R00706, EC 1.2.1.18). Catalysed by malonate-semialdehyde dehydrogenase (acetylating) / methylmalonate-semialdehyde dehydrogenase: JNUCC6_00860.
- Glycerone phosphate => D-Glyceraldehyde 3-phosphate. D-Glyceraldehyde 3-phosphate <=> Glycerone phosphate (R01015, EC 5.3.1.1). Catalysed by triosephosphate isomerase (TIM): JNUCC6_10980.
- myo-Inositol 4-phosphate => myo-Inositol. myo-Inositol 4-phosphate + H2O <=> myo-Inositol + Orthophosphate (R01186, EC 3.1.3.25). Catalysed by myo-inositol-1(or 4)-monophosphatase: JNUCC6_19260.
